Organism: Flavobacterium cheniae. Proteins placed by automatic annotation (unreviewed entries).

Sub-pathway: CMP-3-deoxy-D-manno-octulosonate from 3-deoxy-D-manno-octulosonate and CTP
Step 1 of 1: 3-deoxy-manno-octulosonate cytidylyltransferase (EC 2.7.7.38). Genes: kdsB (IP97_00016, A0A562KRW1)
  3-deoxy-alpha-D-manno-oct-2-ulosonate + CTP = CMP-3-deoxy-beta-D-manno-octulosonate + diphosphate [RHEA:23448]

Pathway: CMP-3-deoxy-D-manno-octulosonate biosynthesis (nucleotide-sugar biosynthesis) in Flavobacterium cheniae.
